Citrulline-nitric oxide cycle

Organism: Actinidia chinensis
Source: Plant Reactome R-ACH-5633340; GO: nitric oxide biosynthetic process (GO:0006809)

Inferred computationally, by protein orthology, from the curated rice pathway; names of forms and residue numbers follow that pathway's proteins.

Part of: Amino acid metabolism

Steps (the source gives no order; links and order are inferred where one step's product is used by another):

(1) L-arginine+NADPH+H++oxygen->L-citrulline+nitric oxide+NADP++H2O
Equation: L-Arg + NADPH + H+ + O2 → L-Cit + NO + NADP+ + H2O
Location: plastid stroma
Catalysed by: CEY00_Acc03568, nitric-oxide synthase activity (EC 1.14.13.39)
Where:
  L-Arg = L-argininium(1+)
  L-Cit = L-citrulline zwitterion
  NO = nitric oxide
Followed by: step 2

(2) Conversion of L-citrulline to L-argininosuccinate
Equation: L-Asp + L-Cit + ATP → N-(L-Arginino)succinate + PPi + adenosine 5'-monophosphate
Location: plastid stroma
Catalysed by: Homologues of argininosuccinate synthase, argininosuccinate synthase activity (EC 6.3.4.5)
Where:
  L-Asp = L-aspartate(1-)
  N-(L-Arginino)succinate = (N(omega)-L-arginino)succinate(1-)
  Homologues of argininosuccinate synthase = any of CEY00_Acc18037, CEY00_Acc29746
Follows, from another pathway: Conversion of L-Ornithine to L-citrulline (in Arginine biosynthesis)

Members (3): CEY00_Acc03568, CEY00_Acc18037, CEY00_Acc29746